# RNA biosynthesis > DNA-dependent RNA polymerase complexes > RNA polymerase V complex > subunit NRPE1

Organism: Chenopodium quinoa
Source: MapMan bin assignment (MapMan store resource 546)

Genes assigned to this bin (2):
- aur62032652-ra
- aur62026863-ra

Identifier: 15.1.5.1
Parent bin: RNA biosynthesis > DNA-dependent RNA polymerase complexes > RNA polymerase V complex
